MapMan bin: External stimuli response > virus > tobamovirus multiplication > replication host factor (TOM2A)
Species: Cucumis sativus L.
Database: MapMan bin assignment (PLAZA 5.0)
Identifier: 26.11.2.2
Parent bin: External stimuli response > virus > tobamovirus multiplication

Genes assigned to this bin (2):
- CsaV3_1G017000
- CsaV3_3G049480
